Tricarboxylic acid cycle in Actinopolymorpha singaporensis

Class: Carbohydrate metabolism. Proteins placed by automatic annotation (unreviewed entries).

Sub-pathway: (S)-malate from fumarate
Step 1 of 1: fumarate hydratase (EC 4.2.1.2). Genes: fumC (SAMN04489717_5738, A0A1H1YWL4)
  (S)-malate = fumarate + H2O [RHEA:12460]

Sub-pathway: isocitrate from oxaloacetate
Step 1 of 2: citrate synthase (unknown stereospecificity) (EC 2.3.3.16); citrate (Si)-synthase (EC 2.3.3.1). Genes: SAMN04489717_5706 (A0A1H1YUV4), SAMN04489717_5736 (A0A1H1YWF9)
  oxaloacetate + acetyl-CoA + H2O = citrate + CoA + H(+) [RHEA:16845]
Step 2 of 2: aconitate hydratase (EC 4.2.1.3). Genes: SAMN04489717_3983 (A0A1H1VB67)
  citrate = D-threo-isocitrate [RHEA:10336]

Sub-pathway: succinyl-CoA from 2-oxoglutarate (dehydrogenase route)
Step 1 of 1: dihydrolipoyllysine-residue succinyltransferase (EC 2.3.1.61); oxoglutarate dehydrogenase (succinyl-transferring) (EC 1.2.4.2). Genes: SAMN04489717_5570 (A0A1H1YMB7)
  N(6)-[(R)-dihydrolipoyl]-L-lysyl-[protein] + succinyl-CoA = N(6)-[(R)-S(8)-succinyldihydrolipoyl]-L-lysyl-[protein] + CoA [RHEA:15213]
  N(6)-[(R)-lipoyl]-L-lysyl-[protein] + 2-oxoglutarate + H(+) = N(6)-[(R)-S(8)-succinyldihydrolipoyl]-L-lysyl-[protein] + CO2 [RHEA:12188]

Sub-pathway: succinate from succinyl-CoA (ligase route)
Step 1 of 1: succinate--CoA ligase (ADP-forming) (EC 6.2.1.5); succinate--CoA ligase (GDP-forming) (EC 6.2.1.4). Genes: sucC (SAMN04489717_2824, A0A1H1SIZ0), sucD (SAMN04489717_2825, A0A1H1SJ43)
  succinate + ATP + CoA = succinyl-CoA + ADP + phosphate [RHEA:17661]
  GTP + succinate + CoA = succinyl-CoA + GDP + phosphate [RHEA:22120]

Not placed at a step:
Other members. Genes: SAMN04489717_5737 (A0A1H1YWJ0)
